Porphyrin metabolism - Halorussus salilacus
KEGG pathway hayc00860
Organism: Halorussus salilacus (Prokaryotes > Archaea > Methanobacteriota > Halorussus)
Genes are placed on KEGG's reference pathway by orthology. The organism may not use every step.
Class: Metabolism > Metabolism of cofactors and vitamins

Porphyrins are a group of chemical compounds with the backbone ring structure consisting of four linked pyrrole units. Metal complexes of porphyrins, as well as those of corrinoids with the one-carbon shorter ring structure, play important biological roles. They include iron-containing heme, magnesium-containing chlorophyll, nickel-containing coenzyme F430 and cobalt-containing cobamide (such as vitamin B12 coenzyme) as shown in this map.

Heme biosynthesis, plants and bacteria, glutamate => heme (module M00121, partly present):
1. L-Glutamate => L-Glutamyl-tRNA(Glu). tRNA(Glu) + L-Glutamate + ATP <=> L-Glutamyl-tRNA(Glu) + Diphosphate + AMP (R05578, EC 6.1.1.17). Catalysed by glutamyl-tRNA synthetase: NGM10_14585.
2. L-Glutamyl-tRNA(Glu) => (S)-4-Amino-5-oxopentanoate. L-Glutamyl-tRNA(Glu) + NADPH + H+ <=> (S)-4-Amino-5-oxopentanoate + tRNA(Glu) + NADP+ (R04109, EC 1.2.1.70). Catalysed by glutamyl-tRNA reductase: hemA (NGM10_12035).
3. (S)-4-Amino-5-oxopentanoate => 5-Aminolevulinate. 5-Aminolevulinate <=> (S)-4-Amino-5-oxopentanoate (R02272, EC 5.4.3.8). Catalysed by glutamate-1-semialdehyde 2,1-aminomutase: NGM10_08725.
4. 5-Aminolevulinate => Porphobilinogen. 2 5-Aminolevulinate <=> Porphobilinogen + 2 H2O (R00036, EC 4.2.1.24). Catalysed by porphobilinogen synthase: hemB (NGM10_08740).
5. Porphobilinogen => Hydroxymethylbilane. 4 Porphobilinogen + H2O <=> Hydroxymethylbilane + 4 Ammonia (R00084, EC 2.5.1.61). Catalysed by hydroxymethylbilane synthase: hemC (NGM10_08700).
6. Hydroxymethylbilane => Uroporphyrinogen III. Hydroxymethylbilane <=> Uroporphyrinogen III + H2O (R03165, EC 4.2.1.75). Catalysed by uroporphyrinogen-III synthase: NGM10_08695.
7. Uroporphyrinogen III => Coproporphyrinogen III. Uroporphyrinogen III <=> Coproporphyrinogen III + 4 CO2 (R03197, EC 4.1.1.37). Catalysed by uroporphyrinogen decarboxylase: hemE (NGM10_16520).
8. Coproporphyrinogen III => Protoporphyrinogen IX. Reaction R03220 or R06895. No gene is listed for this step.
9. Protoporphyrinogen IX => Protoporphyrin. Protoporphyrinogen IX + 3 Oxygen <=> Protoporphyrin + 3 Hydrogen peroxide (R03222, EC 1.3.3.4). Catalysed by protoporphyrinogen/coproporphyrinogen III oxidase: hemG (NGM10_10890), hemG (NGM10_16510).
10. Protoporphyrin => Heme. Protoporphyrin + Fe2+ <=> Heme + 2 H+ (R00310, EC 4.98.1.1). Catalysed by protoporphyrin/coproporphyrin ferrochelatase: hemH (NGM10_16505).

Heme biosynthesis, bacteria, glutamyl-tRNA => coproporphyrin III => heme (module M00926, partly present):
1. L-Glutamyl-tRNA(Glu) => (S)-4-Amino-5-oxopentanoate. Reaction R04109 (hemA), as in step 2 of module M00121.
2. (S)-4-Amino-5-oxopentanoate => 5-Aminolevulinate. Reaction R02272 (NGM10_08725), as in step 3 of module M00121.
3. 5-Aminolevulinate => Porphobilinogen. Reaction R00036 (hemB), as in step 4 of module M00121.
4. Porphobilinogen => Hydroxymethylbilane. Reaction R00084 (hemC), as in step 5 of module M00121.
5. Hydroxymethylbilane => Uroporphyrinogen III. Reaction R03165 (NGM10_08695), as in step 6 of module M00121.
6. Uroporphyrinogen III => Coproporphyrinogen III. Reaction R03197 (hemE), as in step 7 of module M00121.
7. Coproporphyrinogen III => Coproporphyrin III. Coproporphyrinogen III + 3 Oxygen <=> Coproporphyrin III + 3 Hydrogen peroxide (R04178, EC 1.3.3.15). Catalysed by protoporphyrinogen/coproporphyrinogen III oxidase: hemG.
8. Coproporphyrin III => Fe-coproporphyrin III. Fe-coproporphyrin III + 2 H+ <=> Coproporphyrin III + Fe2+ (R11329, EC 4.99.1.9). Catalysed by protoporphyrin/coproporphyrin ferrochelatase: hemH.
9. Fe-coproporphyrin III => Heme. Fe-coproporphyrin III + 2 Hydrogen peroxide <=> Heme + 2 CO2 + 4 H2O (R11522, EC 1.3.98.5). Catalysed by hydrogen peroxide-dependent heme synthase: NGM10_10690.

Further reactions:
  Cob(II)yrinate a,c diamide => Adenosyl cobyrinate a,c diamide. 2 ATP + 2 Cob(II)yrinate a,c diamide + [Reduced NADPH---hemoprotein reductase] <=> 2 Triphosphate + 2 Adenosyl cobyrinate a,c diamide + [Oxidized NADPH---hemoprotein reductase] (R12184, EC 2.5.1.17). Catalysed by cob(I)alamin adenosyltransferase: NGM10_13455; cob(I)alamin adenosyltransferase: NGM10_05720.
  Adenosyl cobinamide phosphate => Adenosine-GDP-cobinamide. Adenosyl cobinamide phosphate + GTP <=> Adenosine-GDP-cobinamide + Diphosphate (R05222, EC 2.7.7.62). Catalysed by adenosylcobinamide-phosphate guanylyltransferase: NGM10_05740.
  Fe-coproporphyrin III => Heme. Fe-coproporphyrin III + 2 S-Adenosyl-L-methionine <=> Heme + 2 CO2 + 2 5'-Deoxyadenosine + 2 L-Methionine (R12002, EC 1.3.98.6). Catalysed by AdoMet-dependent heme synthase: NGM10_10885.
  Cob(I)yrinate a,c diamide => Adenosyl cobyrinate a,c diamide. Cob(I)yrinate a,c diamide + ATP <=> Adenosyl cobyrinate a,c diamide + Triphosphate (R05220, EC 2.5.1.17). Catalysed by cob(I)alamin adenosyltransferase: NGM10_13455; cob(I)alamin adenosyltransferase: NGM10_05720.
  Uroporphyrinogen I => Coproporphyrinogen I. Uroporphyrinogen I <=> Coproporphyrinogen I + 4 CO2 (R04972, EC 4.1.1.37). Catalysed by uroporphyrinogen decarboxylase: hemE.
  Fe2+ => Fe3+. Oxygen + 4 Fe2+ + 4 H+ <=> 4 Fe3+ + 2 H2O (R00078, EC 1.16.3.1). Catalysed by bacterioferritin: NGM10_00720; multicopper oxidase: NGM10_10785, NGM10_17380.
  Heme => Heme O. Heme + H2O + trans,trans-Farnesyl diphosphate <=> Heme O + Diphosphate (R07411, EC 2.5.1.141). Catalysed by heme o synthase: cyoE (NGM10_03145).
  Heme O => Heme A. Heme O + H2O + 2 Acceptor <=> Heme A + 2 Reduced acceptor (R07412, EC 1.17.99.9). Catalysed by heme a synthase: NGM10_13265.
  Adenosyl cobinamide => Adenosyl cobyrinate hexaamide. Adenosyl cobyrinate hexaamide + (R)-1-Aminopropan-2-ol <=> Adenosyl cobinamide + H2O (R05226, EC 3.5.1.90). Catalysed by adenosylcobinamide hydrolase: NGM10_05725.
  Cob(I)alamin => Cobamide coenzyme. ATP + Cob(I)alamin <=> Triphosphate + Cobamide coenzyme (R01492, EC 2.5.1.17). Catalysed by cob(I)alamin adenosyltransferase: NGM10_13455; cob(I)alamin adenosyltransferase: NGM10_05720.
  L-Threonine O-3-phosphate => D-1-Aminopropan-2-ol O-phosphate. L-Threonine O-3-phosphate <=> D-1-Aminopropan-2-ol O-phosphate + CO2 (R06530, EC 4.1.1.81). Catalysed by threonine-phosphate decarboxylase: cobD (NGM10_05730).
  Cobinamide => Adenosyl cobinamide. ATP + Cobinamide <=> Triphosphate + Adenosyl cobinamide (R07268, EC 2.5.1.17). Catalysed by cob(I)alamin adenosyltransferase: NGM10_13455; cob(I)alamin adenosyltransferase: NGM10_05720.
